A KEGG organism pathway
Organism: Kosakonia sp. MUSA4 (Prokaryotes > Bacteria > Enterobacteria > Kosakonia)
Derived from the reference map by orthology, which does not show that the pathway is active here.

[Reaction sequence 1]
(1) D-Glyceraldehyde 3-phosphate + Pyruvate <=> 1-Deoxy-D-xylulose 5-phosphate. Pyruvate + D-Glyceraldehyde 3-phosphate <=> 1-Deoxy-D-xylulose 5-phosphate + CO2 (R05636, EC 2.2.1.7). Catalysed by 1-deoxy-D-xylulose-5-phosphate synthase: C0557_05090.
(2) 1-Deoxy-D-xylulose 5-phosphate => 2-C-Methyl-D-erythritol 4-phosphate. 2-C-Methyl-D-erythritol 4-phosphate + NADP+ <=> 1-Deoxy-D-xylulose 5-phosphate + NADPH + H+ (R05688, EC 1.1.1.267). Catalysed by 1-deoxy-D-xylulose-5-phosphate reductoisomerase: C0557_03485.
(3) 2-C-Methyl-D-erythritol 4-phosphate => 4-(Cytidine 5'-diphospho)-2-C-methyl-D-erythritol. 2-C-Methyl-D-erythritol 4-phosphate + CTP <=> 4-(Cytidine 5'-diphospho)-2-C-methyl-D-erythritol + Diphosphate (R05633, EC 2.7.7.60). Catalysed by 2-C-methyl-D-erythritol 4-phosphate cytidylyltransferase: C0557_20785.
(4) 4-(Cytidine 5'-diphospho)-2-C-methyl-D-erythritol => 2-Phospho-4-(cytidine 5'-diphospho)-2-C-methyl-D-erythritol. 4-(Cytidine 5'-diphospho)-2-C-methyl-D-erythritol + ATP <=> 2-Phospho-4-(cytidine 5'-diphospho)-2-C-methyl-D-erythritol + ADP (R05634, EC 2.7.1.148). Catalysed by 4-diphosphocytidyl-2-C-methyl-D-erythritol kinase: C0557_13470.
(5) 2-Phospho-4-(cytidine 5'-diphospho)-2-C-methyl-D-erythritol => 2-C-Methyl-D-erythritol 2,4-cyclodiphosphate. 2-Phospho-4-(cytidine 5'-diphospho)-2-C-methyl-D-erythritol <=> 2-C-Methyl-D-erythritol 2,4-cyclodiphosphate + CMP (R05637, EC 4.6.1.12). Catalysed by 2-C-methyl-D-erythritol 2,4-cyclodiphosphate synthase: C0557_20780.
(6) 2-C-Methyl-D-erythritol 2,4-cyclodiphosphate => 1-Hydroxy-2-methyl-2-butenyl 4-diphosphate. 2-C-Methyl-D-erythritol 2,4-cyclodiphosphate + 2 Reduced ferredoxin <=> 1-Hydroxy-2-methyl-2-butenyl 4-diphosphate + H2O + 2 Oxidized ferredoxin (R08689, EC 1.17.7.1). Catalysed by (E)-4-hydroxy-3-methylbut-2-enyl-diphosphate synthase: C0557_18675. Alternatively: 1-Hydroxy-2-methyl-2-butenyl 4-diphosphate + H2O + Oxidized flavodoxin <=> 2-C-Methyl-D-erythritol 2,4-cyclodiphosphate + Reduced flavodoxin (R10859, EC 1.17.7.3). Catalysed by (E)-4-hydroxy-3-methylbut-2-enyl-diphosphate synthase: C0557_18675.
(7) 1-Hydroxy-2-methyl-2-butenyl 4-diphosphate => Isopentenyl diphosphate. 1-Hydroxy-2-methyl-2-butenyl 4-diphosphate + 2 Reduced ferredoxin + 2 H+ <=> Isopentenyl diphosphate + 2 Oxidized ferredoxin + H2O (R05884, EC 1.17.7.4). Catalysed by 4-hydroxy-3-methylbut-2-en-1-yl diphosphate reductase: C0557_02820.
(8) Isopentenyl diphosphate <=> Dimethylallyl diphosphate (R01123, EC 5.3.3.2). Catalysed by isopentenyl-diphosphate Delta-isomerase: C0557_21455.

[Reaction sequence 2 (genes listed for only part of it)]
(1) Dimethylallyl diphosphate + Isopentenyl diphosphate => Geranyl diphosphate. Dimethylallyl diphosphate + Isopentenyl diphosphate <=> Diphosphate + Geranyl diphosphate (R01658, EC 2.5.1.1). Catalysed by farnesyl diphosphate synthase: C0557_05095.
(2) Geranyl diphosphate + Isopentenyl diphosphate => trans,trans-Farnesyl diphosphate. Geranyl diphosphate + Isopentenyl diphosphate <=> Diphosphate + trans,trans-Farnesyl diphosphate (R02003, EC 2.5.1.10). Catalysed by farnesyl diphosphate synthase: C0557_05095.
(3) trans,trans-Farnesyl diphosphate + Isopentenyl diphosphate => Geranylgeranyl diphosphate. Reaction R02061. No gene is listed for this step.

[Further reactions]
  Acetyl-CoA <=> Acetoacetyl-CoA. 2 Acetyl-CoA <=> CoA + Acetoacetyl-CoA (R00238, EC 2.3.1.9). Catalysed by acetyl-CoA C-acetyltransferase: C0557_15915, C0557_15935, C0557_21095, C0557_25965.
  trans-Anhydromevalonate 5-phosphate => Isopentenyl phosphate. trans-Anhydromevalonate 5-phosphate <=> Isopentenyl phosphate + CO2 (R12895, EC 4.1.1.126). Catalysed by flavin prenyltransferase: C0557_17505, C0557_20745, C0557_21445.
  1-Hydroxy-2-methyl-2-butenyl 4-diphosphate => Dimethylallyl diphosphate. Dimethylallyl diphosphate + 2 Oxidized ferredoxin + H2O <=> 1-Hydroxy-2-methyl-2-butenyl 4-diphosphate + 2 Reduced ferredoxin + 2 H+ (R08210, EC 1.17.7.4). Catalysed by 4-hydroxy-3-methylbut-2-en-1-yl diphosphate reductase: C0557_02820.
  trans,trans-Farnesyl diphosphate => di-trans,poly-cis-Undecaprenyl diphosphate. trans,trans-Farnesyl diphosphate + 8 Isopentenyl diphosphate <=> di-trans,poly-cis-Undecaprenyl diphosphate + 8 Diphosphate (R06447, EC 2.5.1.31). Catalysed by undecaprenyl diphosphate synthase: C0557_03490.
  trans,trans-Farnesyl diphosphate => all-trans-Octaprenyl diphosphate. trans,trans-Farnesyl diphosphate + 5 Isopentenyl diphosphate <=> all-trans-Octaprenyl diphosphate + 5 Diphosphate (R09248, EC 2.5.1.90). Catalysed by octaprenyl-diphosphate synthase: C0557_23490.

The pathway described above: Terpenoid backbone biosynthesis - Kosakonia sp. MUSA4
KEGG pathway kou00900
Class: Metabolism > Metabolism of terpenoids and polyketides

[Modules complete in this genome]
  C10-C20 isoprenoid biosynthesis, bacteria (M00364)
  C5 isoprenoid biosynthesis, non-mevalonate pathway (M00096)
